Carbon fixation in photosynthetic organisms - Methylocystis bryophila
KEGG pathway mbry00710
Organism: Methylocystis bryophila (Prokaryotes > Bacteria > Alphaproteobacteria > Methylocystis)
Projected from a reference pathway through KEGG orthologs, so not all of it need apply to this organism.
Class: Metabolism > Energy metabolism

## CAM (Crassulacean acid metabolism), dark (module M00168, complete in this genome)
Step 1: Phosphoenolpyruvate + CO2 => Oxaloacetate. Orthophosphate + Oxaloacetate <=> H2O + Phosphoenolpyruvate + CO2 (R00345, EC 4.1.1.31). Catalysed by phosphoenolpyruvate carboxylase: B1812_17540, B1812_20705.
Step 2: Oxaloacetate => (S)-Malate. (S)-Malate + NAD+ <=> Oxaloacetate + NADH + H+ (R00342, EC 1.1.1.37). Catalysed by malate dehydrogenase: B1812_20510.

## CAM (Crassulacean acid metabolism), light (module M00169, complete in this genome)
Step 1: (S)-Malate <=> Pyruvate + CO2. (S)-Malate + NADP+ <=> Pyruvate + CO2 + NADPH + H+ (R00216, EC 1.1.1.40). Catalysed by malate dehydrogenase (oxaloacetate-decarboxylating)(NADP+): B1812_01755, B1812_08775.
Step 2: Pyruvate => Phosphoenolpyruvate. ATP + Pyruvate + Orthophosphate <=> AMP + Phosphoenolpyruvate + Diphosphate (R00206, EC 2.7.9.1). Catalysed by pyruvate, orthophosphate dikinase: B1812_03055.

## Reductive pentose phosphate cycle (Calvin cycle) (module M00165, partly present)
Step 1: CO2 + D-Ribulose 1,5-bisphosphate => 3-Phospho-D-glycerate. Reaction R00024. No gene is listed for this step.
Step 2: 3-Phospho-D-glycerate => 3-Phospho-D-glyceroyl phosphate. ATP + 3-Phospho-D-glycerate <=> ADP + 3-Phospho-D-glyceroyl phosphate (R01512, EC 2.7.2.3). Catalysed by phosphoglycerate kinase: B1812_12300.
Step 3: 3-Phospho-D-glyceroyl phosphate => D-Glyceraldehyde 3-phosphate. D-Glyceraldehyde 3-phosphate + Orthophosphate + NAD+ <=> 3-Phospho-D-glyceroyl phosphate + NADH + H+ (R01061, EC 1.2.1.12). Catalysed by glyceraldehyde 3-phosphate dehydrogenase (phosphorylating): B1812_12285.
Step 4: D-Glyceraldehyde 3-phosphate <=> Glycerone phosphate (R01015, EC 5.3.1.1). Catalysed by triosephosphate isomerase (TIM): B1812_03480.
Step 5: D-Glyceraldehyde 3-phosphate + Glycerone phosphate => D-Fructose 1,6-bisphosphate. D-Fructose 1,6-bisphosphate <=> Glycerone phosphate + D-Glyceraldehyde 3-phosphate (R01068, EC 4.1.2.13). Catalysed by fructose-bisphosphate aldolase, class I: B1812_09170; fructose-bisphosphate aldolase, class II: B1812_11395.
Step 6: D-Fructose 1,6-bisphosphate => D-Fructose 6-phosphate. Reaction R00762. No gene is listed for this step.
Step 7: D-Fructose 6-phosphate + D-Glyceraldehyde 3-phosphate <=> D-Erythrose 4-phosphate + D-Xylulose 5-phosphate (R01067, EC 2.2.1.1). Catalysed by transketolase: B1812_02725, B1812_07725, B1812_21435, B1812_21440.
Step 8: D-Erythrose 4-phosphate + Glycerone phosphate => Sedoheptulose 1,7-bisphosphate. Sedoheptulose 1,7-bisphosphate <=> Glycerone phosphate + D-Erythrose 4-phosphate (R01829, EC 4.1.2.13). Catalysed by fructose-bisphosphate aldolase, class I: B1812_09170; fructose-bisphosphate aldolase, class II: B1812_11395.
Step 9: From the product of step 7: D-Erythrose 4-phosphate + D-Fructose 6-phosphate => Sedoheptulose 7-phosphate + D-Glyceraldehyde 3-phosphate. Sedoheptulose 7-phosphate + D-Glyceraldehyde 3-phosphate <=> D-Erythrose 4-phosphate + D-Fructose 6-phosphate (R08575, EC 2.2.1.2). Catalysed by transaldolase / glucose-6-phosphate isomerase: B1812_07720.
Step 10: From the product of step 8: Sedoheptulose 1,7-bisphosphate => Sedoheptulose 7-phosphate. Reaction R01845. No gene is listed for this step.
Step 11: Sedoheptulose 7-phosphate + D-Glyceraldehyde 3-phosphate <=> D-Ribose 5-phosphate + D-Xylulose 5-phosphate (R01641, EC 2.2.1.1). Catalysed by transketolase: B1812_02725, B1812_07725, B1812_21435, B1812_21440.
Step 12: D-Ribose 5-phosphate <=> D-Ribulose 5-phosphate (R01056, EC 5.3.1.6). Catalysed by ribose 5-phosphate isomerase A: B1812_13950.
Step 13: From the product of step 11: D-Xylulose 5-phosphate => D-Ribulose 5-phosphate. D-Ribulose 5-phosphate <=> D-Xylulose 5-phosphate (R01529, EC 5.1.3.1). Catalysed by ribulose-phosphate 3-epimerase: B1812_08880.
Step 14: D-Ribulose 5-phosphate => D-Ribulose 1,5-bisphosphate. ATP + D-Ribulose 5-phosphate <=> ADP + D-Ribulose 1,5-bisphosphate (R01523, EC 2.7.1.19). Catalysed by phosphoribulokinase: B1812_02720.

## Further reactions
Oxaloacetate => Phosphoenolpyruvate. ATP + Oxaloacetate <=> ADP + Phosphoenolpyruvate + CO2 (R00341, EC 4.1.1.49). Catalysed by phosphoenolpyruvate carboxykinase (ATP): B1812_19060.

## Compounds on the reference map, across all species
H2O; CO2; Pyruvate; Oxaloacetate; L-Alanine; L-Aspartate; Phosphoenolpyruvate; D-Fructose 6-phosphate; Glycerone phosphate; D-Ribose 5-phosphate; D-Glyceraldehyde 3-phosphate; (S)-Malate; 3-Phospho-D-glycerate; D-Ribulose 5-phosphate; D-Xylulose 5-phosphate; 3-Phospho-D-glyceroyl phosphate; D-Erythrose 4-phosphate; D-Fructose 1,6-bisphosphate; Sedoheptulose 1,7-bisphosphate; D-Ribulose 1,5-bisphosphate; Sedoheptulose 7-phosphate

## Modules complete in this genome
CAM (Crassulacean acid metabolism), dark (M00168)
CAM (Crassulacean acid metabolism), light (M00169)

## Related pathways
Glycolysis / Gluconeogenesis; Phenylalanine, tyrosine and tryptophan biosynthesis; Glyoxylate and dicarboxylate metabolism; Other carbon fixation pathways
